Organism: Cajanus Cajan
Source: PigeonpeaCyc enzyme list, placed on PMN pathways by enzyme name (computationally predicted pathway/genome database)

Reactions in order:
1. H+ + H2O + cytidine => uridine + ammonium (EC 3.5.4.5)
   enzyme: cytidine deaminase, encoded by CAJAN_30100.1, CAJAN_23198.1
2. uridine + H2O => D-ribofuranose + uracil (EC 3.2.2.3)
   enzyme: uridine nucleosidase, encoded by CAJAN_10067.1
3. 5-phospho-α-D-ribose 1-diphosphate + uracil => diphosphate + UMP (EC 2.4.2.9)
   enzyme: uracil phosphoribosyltransferase, encoded by CAJAN_41080.1, CAJAN_34715.1, CAJAN_34722.1, CAJAN_05976.1, CAJAN_38896.1, CAJAN_22706.1
4. uridine + ATP => H+ + UMP + ADP (EC 2.7.1.48)
   enzyme: uridine kinase, encoded by CAJAN_41080.1, CAJAN_34715.1, CAJAN_34722.1, CAJAN_05976.1, CAJAN_14737.1, CAJAN_38896.1, CAJAN_22706.1, CAJAN_00963.1, CAJAN_02925.1, CAJAN_35508.1
   follows step 1
5. cytidine + ATP => CMP + ADP + H+ (EC 2.7.1.48, 2.7.1.213)
   no enzyme is linked to this step in the database
6. ATP + UMP => ADP + UDP (EC 2.7.4.22, 2.7.4.14)
   enzyme: UMP kinase, encoded by CAJAN_36831.1, CAJAN_32812.1, CAJAN_06252.1, CAJAN_23505.1, CAJAN_48273.1, CAJAN_02432.1, CAJAN_21763.1
7. ATP + UDP => ADP + UTP (EC 2.7.4.6)
   no enzyme is linked to this step in the database
8. ATP + UTP + L-glutamine + H2O => 2 H+ + ADP + phosphate + CTP + L-glutamate (EC 6.3.4.2)
   enzyme: CTP synthetase, encoded by CAJAN_47997.1, CAJAN_06705.1, CAJAN_37890.1, CAJAN_46050.1
9. ATP + CMP <=> ADP + CDP (EC 2.7.4.14, 2.7.4.25)
   enzyme: CMP kinase, encoded by CAJAN_32812.1, CAJAN_02432.1, CAJAN_21763.1
10. ATP + CDP => ADP + CTP (EC 2.7.4.6)
   no enzyme is linked to this step in the database

Genes (24): CAJAN_30100.1, CAJAN_23198.1, CAJAN_10067.1, CAJAN_41080.1, CAJAN_34715.1, CAJAN_34722.1, CAJAN_05976.1, CAJAN_38896.1, CAJAN_22706.1, CAJAN_14737.1, CAJAN_00963.1, CAJAN_02925.1, CAJAN_35508.1, CAJAN_36831.1, CAJAN_32812.1, CAJAN_06252.1, CAJAN_23505.1, CAJAN_48273.1, CAJAN_02432.1, CAJAN_21763.1, CAJAN_47997.1, CAJAN_06705.1, CAJAN_37890.1, CAJAN_46050.1

Pathway name: superpathway of pyrimidine ribonucleosides salvage

Identifier: PWY-7196
Pathway class: Pyrimidine Nucleotide Salvage
Sub-pathways: CMP phosphorylation; UTP and CTP de novo biosynthesis; pyrimidine nucleobases salvage I; pyrimidine ribonucleosides salvage I; pyrimidine ribonucleosides salvage II
Linked pathways: cytidine -> transport
Evidence in the reference record: computational

Summary (from the reference record of this pathway):
General Background The essential ribonucleoside triphosphates (UTP and CTP) can be synthesized either de novo (see superpathway of pyrimidine ribonucleotides de novo biosynthesis) or by utilizing free pyrimidine bases (uracil and cytosine) or their nucleosides (uridine and cytidine) by importing them from the environment. Both free bases and nucleosides can be imported into the cell by specialized transporters [PMID 8982282, 22616996, 22857534]. On the other hand, nucleotides (which are phosphorylated) can not be imported due to their negative charge, and thus can not be salvaged from the environment. Salvage is very important for many types of organisms and cells. Studies with the plant Arabidopsis thaliana showed that uracil salvage is necessary for early development [PMID 19563437] and that uridine salvage plays a crucial role in photoassimilate allocation and partioning [PMID 21828290]. The inability to salvage uracil caused a light-dependent dramatic pale-green to albino phenotype, dwarfism and the inability to produce viable progeny in loss-of-function mutants [PMID 19563437]. In mammals it is generally accepted that only the liver and kidney maintain de novo pyrimidine and purine synthesis, and supply other tissues and organs, including the brain, with pyrimidine nucleosides (mainly uridine) and purine nucleosides and bases for nucleotide synthesis [PMID 11782482, 15772079, 16769123]. Any of the pyrimidine bases and pyrimidine nucleosides can in theory serve as a total source of pyrimidine for ribonucleoside triphosphates biosynthesis (and subsequently for deoxyribonucleoside triphosphates synthesis). It is well documented that yeast prefer to salvage nucleobases, while animals prefer the salvage of nucleosides. About This Pathway This superpathway combines multiple routes in which some organisms (including bacteria, yeast and plants) can salvage the pyrimidine ribonucleosides cytidine and uridine and convert them to the ribonucleotide UMP, which can serve as a precursor for the synthesis of all other pyrimidine nucleotides. Since most of the salvage enzymes have higher activity with uridine, most of the available cytidine is coverted to uridine by cytidine deaminase, EC 3.5.4.5, cytidine deaminase. Uridine is then converted to UMP in one of two routes. In the first route, this transformation is achieved in a single step by the enzyme uridine kinase (EC 2.7.1.48). In most organisms this enzyme is also active with cytidine, and thus can form CMP as well (although this has not been shown yet for the plant enzymes). In the second route, uridine is first hydrolyzed to the nucleobase uracil by uridine nucleosidase (EC 3.2.2.3), and the nucleobase is phosphoribosylated to UMP by the enzyme uracil phosphoribosyltransferase (EC 2.4.2.9). Mammals have not been included in this superpathway, since they do not have the enzyme uridine nucleosidase and thus can not convert uridine to uracil. They do utilize a nucleoside kinase-based pathway (see pyrimidine nucleobases salvage I).
